Path2Models BMID000000140258: Nitrogen metabolism
Organism: Branchiostoma floridae
6 reactions and 6 genes.
The model assigns no subsystems; reactions are grouped by the KEGG pathway of their KEGG reaction, so a group may be only a fragment of its pathway. Arrows are two-way because the pipeline did not curate directions.

- H(+) + L-glutamine zwitterion + ADP + phosphate <=> NH4(+) + ATP + L-glutamate in the intracellular. L-Glutamate:ammonia ligase (ADP-forming) (EC 6.3.1.2), encoded by BRAFLDRAFT_124935 or BRAFLDRAFT_87579 or BRAFLDRAFT_57682.
- H(+) + 2-oxoglutarate + L-glutamine zwitterion + NADPH <=> NADP(+) + 2 L-glutamate in the intracellular. L-Glutamate:NADP+ oxidoreductase (transaminating) (EC 1.4.1.13), encoded by BRAFLDRAFT_129259 or BRAFLDRAFT_130686.
- H(+) + NADH(2-) + 2-oxoglutarate + L-glutamine zwitterion <=> NAD(+) + 2 L-glutamate in the intracellular. L-glutamate:NAD+ oxidoreductase (transaminating) (EC 1.4.1.14), encoded by BRAFLDRAFT_129259 or BRAFLDRAFT_130686.
- H2O + NAD(+) + L-glutamate <=> H(+) + NADH(2-) + NH4(+) + 2-oxoglutarate in the intracellular. L-glutamate:NAD+ oxidoreductase (deaminating) (EC 1.4.1.2, 1.4.1.3, 1.4.1.4), encoded by BRAFLDRAFT_130686 or BRAFLDRAFT_129259.
- H2O + NADP(+) + L-glutamate <=> H(+) + NH4(+) + 2-oxoglutarate + NADPH in the intracellular. L-Glutamate:NADP+ oxidoreductase (deaminating) (EC 1.4.1.13, 1.4.1.2, 1.4.1.3, 1.4.1.4), encoded by BRAFLDRAFT_130686 or BRAFLDRAFT_129259.
- 3 H(+) + carbamoyl phosphate(2-) + 2 ADP + phosphate <=> CO(2) + NH4(+) + H2O + 2 ATP in the intracellular. Carbon-dioxide:ammonia ligase (ADP-forming,carbamate-phosphorylating) (EC 6.3.4.16), encoded by BRAFLDRAFT_67029.